Organism: Cystobacter ferrugineus. Proteins placed by automatic annotation (unreviewed entries).

Member: UDP-N-acetylglucosamine diphosphorylase (EC 2.7.7.23); glucosamine-1-phosphate N-acetyltransferase (EC 2.3.1.157). Genes: glmU (BON30_25730, A0A1L9B5S2)
  N-acetyl-alpha-D-glucosamine 1-phosphate + UTP + H(+) = UDP-N-acetyl-alpha-D-glucosamine + diphosphate [RHEA:13509]
  alpha-D-glucosamine 1-phosphate + acetyl-CoA = N-acetyl-alpha-D-glucosamine 1-phosphate + CoA + H(+) [RHEA:13725]
Member: UDP-3-O-(3-hydroxymyristoyl)glucosamine N-acyltransferase (EC 2.3.1.191). Genes: lpxD (BON30_35140, A0A1L9B0T0)
  a UDP-3-O-[(3R)-3-hydroxyacyl]-alpha-D-glucosamine + a (3R)-hydroxyacyl-[ACP] = a UDP-2-N,3-O-bis[(3R)-3-hydroxyacyl]-alpha-D-glucosamine + holo-[ACP] + H(+) [RHEA:53836]
Member: lipid-A-disaccharide synthase (EC 2.4.1.182). Genes: lpxB (BON30_35175, A0A1L9B141)
  a lipid X + a UDP-2-N,3-O-bis[(3R)-3-hydroxyacyl]-alpha-D-glucosamine = a lipid A disaccharide + UDP + H(+) [RHEA:67828]

Pathway: LPS lipid A biosynthesis (bacterial outer membrane biogenesis) in Cystobacter ferrugineus.
